Organism: Arthrobacter alpinus A3, genome GCF_000755585.2 (Actinomycetota); 18 of 23 orthologous groups of one pathway present.

- AroG1, 3-deoxy-D-arabino-heptulosonate 7-phosphate (DAHP) synthase (COG0722; EC 2.5.1.54): MB46_RS17730 (WP_044573874.1, 370 aa)
  D-erythrose 4-phosphate + phosphoenolpyruvate + H2O = 7-phospho-2-dehydro-3-deoxy-D-arabino-heptonate + phosphate
- AroG2, 3-deoxy-D-arabino-heptulosonate 7-phosphate (DAHP) synthase (COG3200; EC 2.5.1.54): MB46_RS08325 (WP_044575327.1, 465 aa)
  D-erythrose 4-phosphate + phosphoenolpyruvate + H2O = 7-phospho-2-dehydro-3-deoxy-D-arabino-heptonate + phosphate
- AroB, 3-dehydroquinate synthetase (COG0337; EC 4.2.3.4): MB46_RS08525 (WP_044575546.1, 367 aa)
  7-phospho-2-dehydro-3-deoxy-D-arabino-heptonate = 3-dehydroquinate + phosphate
- AroQ, 3-dehydroquinate dehydratase (COG0757; EC 4.2.1.10): MB46_RS17340 (WP_044577438.1, 152 aa)
  3-dehydroquinate = 3-dehydroshikimate + H2O
- AroE, Shikimate 5-dehydrogenase (COG0169; EC 1.1.1.25): MB46_RS08540 (WP_044575428.1, 302 aa), MB46_RS13085 (WP_083508830.1, 271 aa)
  shikimate + NADP(+) = 3-dehydroshikimate + NADPH + H(+)
- AroK, Shikimate kinase (COG0703; EC 2.7.1.71): MB46_RS08530 (WP_044575424.1, 189 aa)
  shikimate + ATP = 3-phosphoshikimate + ADP + H(+)
- AroA, 5-enolpyruvylshikimate-3-phosphate synthase (COG0128; EC 2.5.1.19): MB46_RS11240 (WP_044575134.1, 444 aa)
  3-phosphoshikimate + phosphoenolpyruvate = 5-O-(1-carboxyvinyl)-3-phosphoshikimate + phosphate
- AroC, Chorismate synthase (COG0082; EC 4.2.3.5): MB46_RS08535 (WP_044575425.1, 399 aa)
  5-O-(1-carboxyvinyl)-3-phosphoshikimate = chorismate + phosphate
- PheA, Chorismate mutase (COG1605; EC 5.4.99.5): MB46_RS11685 (WP_083360517.1, 153 aa)
  chorismate = prephenate
- PheA2, Prephenate dehydratase (COG0077; EC 4.2.1.51): MB46_RS15590 (WP_044579728.1, 312 aa)
  prephenate + H(+) = 3-phenylpyruvate + CO2 + H2O
- TyrA, Prephenate dehydrogenase (COG0287; EC 1.3.1.12): MB46_RS04460 (WP_044571948.1, 367 aa)
  prephenate + NAD(+) = 3-(4-hydroxyphenyl)pyruvate + CO2 + NADH
- TrpE, Anthranilate/para-aminobenzoate synthases component I (COG0147): MB46_RS07655 (WP_044570805.1, 517 aa), MB46_RS17050 (WP_044577563.1, 694 aa)
- PabA, Anthranilate/para-aminobenzoate synthase component II (glutamine amidotransferase) (COG0512): MB46_RS16200 (WP_044569762.1, 212 aa)
- TrpD, Anthranilate phosphoribosyltransferase glycosyltransferase domain (COG0547; EC 2.4.2.18): MB46_RS04755 (WP_044572032.1, 354 aa)
  N-(5-phospho-beta-D-ribosyl)anthranilate + diphosphate = 5-phospho-alpha-D-ribose 1-diphosphate + anthranilate
- TrpF, Phosphoribosylanthranilate isomerase (COG0135; EC 5.3.1.24): MB46_RS05640 (WP_044570434.1, 212 aa)
  N-(5-phospho-beta-D-ribosyl)anthranilate = 1-(2-carboxyphenylamino)-1-deoxy-D-ribulose 5-phosphate
- TrpC, Indole-3-glycerol phosphate synthase (COG0134; EC 4.1.1.48): MB46_RS07640 (WP_083508740.1, 271 aa)
  1-(2-carboxyphenylamino)-1-deoxy-D-ribulose 5-phosphate + H(+) = (1S,2R)-1-C-(indol-3-yl)glycerol 3-phosphate + CO2 + H2O
- TrpA, Tryptophan synthase alpha chain (COG0159; EC 4.2.1.20): MB46_RS07630 (WP_044570812.1, 282 aa)
  (1S,2R)-1-C-(indol-3-yl)glycerol 3-phosphate + L-serine = D-glyceraldehyde 3-phosphate + L-tryptophan + H2O
- TrpB, Tryptophan synthase beta chain (COG0133; EC 4.2.1.20): MB46_RS07635 (WP_044570873.1, 481 aa)
  (1S,2R)-1-C-(indol-3-yl)glycerol 3-phosphate + L-serine = D-glyceraldehyde 3-phosphate + L-tryptophan + H2O
Not found in this genome: AroGA (COG2876), AroD (COG0710), AroK2 (COG1685), AroH (COG4401), TrpB2 (COG1350)

Pathway or system: Aromatic amino acid biosynthesis.
